A KEGG organism pathway
Organism: Branchiostoma floridae (Florida lancelet) (Eukaryotes > Animals > other Chordates > Cephalochordates)
Derived from the reference map by orthology, which does not show that the pathway is active here.

Interactions and regulation (reference wiring, genes placed by orthology):
  118416036 [SEC13]/118411599 [SEC31] binds 118411514 [SEC23]/118411884 [SEC24]/118411387 [SEC24] and 118411874 [SAR1]/118411883 [SAR1].
  118409487 [PREB] activates 118411874 [SAR1]/118411883 [SAR1].
  118429165 [ERO1LB] activates 118407841 [PDIA1] group (118407841 [PDIA1], 118424588 [PDIA4], 118404486 [PDIA6], 118405380 [PDIA6], 118417938 [PDIA6], 118425646 [ERP29], 118403860 [TXNDC5], 118405127 [TXNDC5], 118405140 [TXNDC5]).
  118416479 [BCAP31] binds the complex of 118408870 [SSR1] group (118408870 [SSR1], 118410283 [SSR2], 118431003 [SSR3], 118416476 [SSR4]) + 118415685 [SEC61A]/118405828 [SEC61B]/118403933 [SEC61G].
  118412212 [SVIP] inhibits 118403273 [UBXN1_4] group (118403273 [UBXN1_4], 118424140 [UBXN1_4], 118419619 [UBXN6], 118411246 [UBXN8], 118406416 [NSFL1C]) and 118429092 [NPLOC4].
  118412212 [SVIP] binds 118431801 [VCP].
  118403273 [UBXN1_4] group binds 118431801 [VCP].
  118429092 [NPLOC4] binds 118431801 [VCP] and 118426131 [UFD1].
  118409008 [EIF2AK3] activates 118410129 [EIF2S1] by phosphorylation.
  118410129 [EIF2S1] activates 118428974 [ATF4].
  118418587 [ERN1] activates 118407805 [TRAF2] group (118407805 [TRAF2], 118407806 [TRAF2], 118407809 [TRAF2], 118409012 [TRAF2], 118409013 [TRAF2], 118409015 [TRAF2], 118409016 [TRAF2], 118409017 [TRAF2], 118409019 [TRAF2], 118409027 [TRAF2]) and 118425763 [XBP1].
  118420702 [MAP2K7] activates 118411418 [JNK].

Genes:
  118415685: protein transport protein Sec61 subunit alpha [K10956]
  118405828: protein transport protein Sec61 subunit beta-like [K09481]
  118403933: protein transport protein Sec61 subunit gamma [K07342]
  118430510: translocation protein SEC62-like isoform X1 [K12275]
  118423233: translocation protein SEC63 homolog [K09540]
  118415886: dolichyl-diphosphooligosaccharide--protein glycosyltransferase subunit 1-like [K12666]
  118404202: dolichyl-diphosphooligosaccharide--protein glycosyltransferase subunit 2-like isoform X1 [K12667]
  118418410: dolichyl-diphosphooligosaccharide--protein glycosyltransferase subunit DAD1-like [K12668]
  118430635: dolichyl-diphosphooligosaccharide--protein glycosyltransferase 48 kDa subunit-like [K12670]
  118403582: dolichyl-diphosphooligosaccharide--protein glycosyltransferase subunit STT3B-like isoform X1 [K07151; EC 2.4.99.18]
  118405159: dolichyl-diphosphooligosaccharide--protein glycosyltransferase subunit STT3A-like [K07151; EC 2.4.99.18]
  118419964: tumor suppressor candidate 3-like isoform X1 [K19478]
  118410988: oligosaccharyltransferase complex subunit ostc-B [K26501]
  118413255: mannosyl-oligosaccharide glucosidase-like [K01228; EC 3.2.1.106]
  118428988: ribosome-binding protein 1-like isoform X1 [K14000]
  118414805: nucleotide exchange factor SIL1-like [K14001]
  118412065: hypoxia up-regulated protein 1-like isoform X1 [K09486]
  118420822: endoplasmic reticulum chaperone BiP-like [K09490; EC 5.6.1.10]
  118405555: dnaJ homolog subfamily B member 11-like [K09517]
  118424436: dnaJ homolog subfamily C member 1-like [K09521]
  118427271: dnaJ homolog subfamily C member 3-like isoform X1 [K09523]
  118405379: dnaJ homolog subfamily C member 10-like [K09530; EC 1.8.4.-]
  118415131: endoplasmin-like isoform X1 [K09487]
  118409589: endoplasmin-like isoform X1 [K09487]
  118430029: neutral alpha-glucosidase AB-like isoform X1 [K05546; EC 3.2.1.207]
  118431763: glucosidase 2 subunit beta-like isoform X1 [K08288]
  118419134: calnexin-like isoform X1 [K08054]
  118409985: protein disulfide-isomerase A3-like [K08056; EC 5.3.4.1]
  118431787: calreticulin-like [K08057]
  118422544: mannosyl-oligosaccharide 1,2-alpha-mannosidase IA-like isoform X1 [K01230; EC 3.2.1.113]
  118420800: LOW QUALITY PROTEIN: endoplasmic reticulum mannosyl-oligosaccharide 1,2-alpha-mannosidase-like [K23741; EC 3.2.1.209]
  118413364: LOW QUALITY PROTEIN: vesicular integral-membrane protein VIP36-like [K10082]
  118412437: protein ERGIC-53-like [K10080]
  118409487: prolactin regulatory element-binding protein-like isoform X1 [K14003]
  118411874: GTP-binding protein SAR1b-like [K07953; EC 3.6.5.-]
  118411883: GTP-binding protein SAR1b-like [K07953; EC 3.6.5.-]
  118416036: protein SEC13 homolog [K14004]
  118411599: protein transport protein Sec31A-like isoform X1 [K14005]
  118411514: protein transport protein Sec23A-like [K14006]
  118411884: protein transport protein Sec24A-like [K14007]
  118411387: protein transport protein Sec24C-like [K14007]
  118428044: UDP-glucose:glycoprotein glucosyltransferase 1-like [K11718; EC 2.4.1.-]
  118415987: ER degradation-enhancing alpha-mannosidase-like protein 1 isoform X1 [K10084]
  118417440: ER degradation-enhancing alpha-mannosidase-like protein 2 [K10085]
  118431300: ER degradation-enhancing alpha-mannosidase-like protein 3 [K10086]
  118407841: protein disulfide-isomerase 2-like isoform X1 [K09580; EC 5.3.4.1]
  118424588: protein disulfide-isomerase A4-like isoform X1 [K09582; EC 5.3.4.1]
  118404486: protein disulfide-isomerase A6 homolog isoform X1 [K09584; EC 5.3.4.1]
  118405380: dnaJ homolog subfamily C member 10-like [K09584; EC 5.3.4.1]
  118417938: protein disulfide-isomerase like 2-1-like [K09584; EC 5.3.4.1]
  118425646: endoplasmic reticulum resident protein 29-like [K09586]
  118403860: dnaJ homolog subfamily C member 10-like [K13984; EC 5.3.4.1]
  118405127: thioredoxin domain-containing protein 5-like isoform X1 [K13984; EC 5.3.4.1]
  118405140: thioredoxin domain-containing protein 5-like [K13984; EC 5.3.4.1]
  118429165: ERO1-like protein beta [K10976; EC 1.8.4.-]
  118403348: protein OS-9-like [K10088]
  118429141: endoplasmic reticulum lectin 1-like isoform X1 [K14008]
  118408870: translocon-associated protein subunit alpha-like [K13249]
  118410283: translocon-associated protein subunit beta-like isoform X1 [K13250]
  118431003: translocon-associated protein subunit gamma-like [K13251]
  118416476: translocon-associated protein subunit delta-like [K04571]
  118416479: B-cell receptor-associated protein 31-like isoform X1 [K14009]
  118404847: translocating chain-associated membrane protein 1-like isoform X1 [K14010]
  118417298: derlin-1-like [K11519]
  118426671: derlin-2-like [K13989]
  118403273: UBX domain-containing protein 4-like isoform X1 [K24348]
  118424140: UBX domain-containing protein 1-like [K24348]
  118419619: UBX domain-containing protein 6-like [K14011]
  118411246: UBX domain-containing protein 8-like isoform X1 [K24351]
  118406416: NSFL1 cofactor p47-like [K14012]
  118412212: small VCP/p97-interacting protein-like [K14014]
  118431801: transitional endoplasmic reticulum ATPase isoform X1 [K13525]
  118429092: nuclear protein localization protein 4 homolog [K14015]
  118426131: ubiquitin recognition factor in ER-associated degradation protein 1-like [K14016]
  118403095: heat shock cognate 71 kDa protein isoform X1 [K03283]
  118418471: heat shock cognate 71 kDa protein-like [K03283]
  118411940: dnaJ homolog subfamily A member 1-like isoform X1 [K09502]
  118417748: dnaJ homolog subfamily A member 2-like [K09503]
  118410932: dnaJ homolog subfamily B member 14-like isoform X1 [K09518]
  118428772: dnaJ homolog subfamily C member 5-like isoform X1 [K09525]
  118426180: heat shock protein HSP 90-alpha-like [K04079]
  118418451: heat shock protein HSP 90-alpha-like [K04079]
  118429853: BAG family molecular chaperone regulator 1-like [K09555]
  118407963: BAG family molecular chaperone regulator 2-like [K09556]
  118414335: hsp70-binding protein 1-like [K09562]
  118425532: alpha-crystallin B chain-like [K09542]
  118426417: alpha-crystallin B chain-like [K09542]
  118432017: alpha-crystallin B chain-like [K09542]
  118432094: alpha-crystallin B chain-like [K09542]
  118432189: alpha-crystallin B chain-like [K09542]
  118432290: alpha-crystallin B chain-like isoform X1 [K09542]
  118416508: ubiquitin thioesterase OTU1-like [K13719; EC 3.1.2.-]
  118431732: phospholipase A-2-activating protein-like [K14018]
  118431500: UV excision repair protein RAD23 homolog A-like [K10839]
  118410643: ubiquilin-1-like isoform X1 [K04523]
  118406119: peptide-N(4)-(N-acetyl-beta- glucosaminyl)asparagine amidase-like [K01456; EC 3.5.1.52]
  118409770: ataxin-3-like isoform X1 [K11863; EC 3.4.22.-]
  118430961: ubiquitin conjugation factor E4 B-like [K10597; EC 2.3.2.27]
  118409008: eukaryotic translation initiation factor 2-alpha kinase 3-like [K08860; EC 2.7.11.1]
  118410129: eukaryotic translation initiation factor 2 subunit 1-like [K03237]
  118428974: activating transcription factor of chaperone-like [K04374]
  118420980: cyclic AMP-dependent transcription factor ATF-6 beta-like isoform X1 [K09049]
  118417031: membrane-bound transcription factor site-1 protease-like isoform X1 [K08653; EC 3.4.21.112]
  118422803: membrane-bound transcription factor site-2 protease-like [K07765; EC 3.4.24.85]
  118425763: LOW QUALITY PROTEIN: X-box-binding protein 1-like [K09027]
  118418587: LOW QUALITY PROTEIN: serine/threonine-protein kinase/endoribonuclease IRE1-like [K08852; EC 2.7.11.1, 3.1.26.-]
  118407805: TNF receptor-associated factor 2-like [K03173; EC 2.3.2.27]
  118407806: TNF receptor-associated factor 2-like [K03173; EC 2.3.2.27]
  118407809: TNF receptor-associated factor 2-like [K03173; EC 2.3.2.27]
  118409012: TNF receptor-associated factor 2-like [K03173; EC 2.3.2.27]
  118409013: TNF receptor-associated factor 2-like [K03173; EC 2.3.2.27]
  118409015: TNF receptor-associated factor 2-like [K03173; EC 2.3.2.27]
  118409016: TNF receptor-associated factor 2-like [K03173; EC 2.3.2.27]
  118409017: TNF receptor-associated factor 2-like [K03173; EC 2.3.2.27]
  118409019: TNF receptor-associated factor 2-like [K03173; EC 2.3.2.27]
  118409027: TNF receptor-associated factor 2-like [K03173; EC 2.3.2.27]
  118420702: dual specificity mitogen-activated protein kinase kinase 7-like isoform X1 [K04431; EC 2.7.12.2]
  118411418: mitogen-activated protein kinase 8-like isoform X1 [K04440; EC 2.7.11.24]
  118407532: bcl-2 homologous antagonist/killer-like [K14021]
  118417554: E3 ubiquitin-protein ligase MARCHF6-like isoform X1 [K10661; EC 2.3.2.27]
  118426002: ubiquitin-conjugating enzyme E2 J1-like [K10578; EC 2.3.2.23]
  118430417: ubiquitin-conjugating enzyme E2 J2-like [K04554; EC 2.3.2.23]
  118425458: ubiquitin-conjugating enzyme E2 G1-like [K10575; EC 2.3.2.23]
  118405368: ubiquitin-conjugating enzyme E2 G2 [K04555; EC 2.3.2.23]
  118430996: E3 ubiquitin-protein ligase synoviolin-like [K10601; EC 2.3.2.27]
  118426208: E3 ubiquitin-protein ligase RNF185-like [K10666; EC 2.3.2.27]
  118423851: selenoprotein S-like [K14025]
  118409839: protein sel-1 homolog 1-like isoform X1 [K14026]
  118418408: E3 ubiquitin-protein ligase AMFR-like isoform X1 [K10636; EC 2.3.2.36]
  118429370: STIP1 homology and U box-containing protein 1-like [K09561; EC 2.3.2.27]
  118429582: E3 ubiquitin-protein ligase CHIP-like isoform X1 [K09561; EC 2.3.2.27]
  118408472: ubiquitin-conjugating enzyme E2-17 kDa [K06689; EC 2.3.2.23]
  118411439: ubiquitin-conjugating enzyme E2-17 kDa-like [K06689; EC 2.3.2.23]
  118421822: E3 ubiquitin-protein ligase parkin-like [K04556; EC 2.3.2.31]
  118422731: E3 ubiquitin-protein ligase parkin-like [K04556; EC 2.3.2.31]
  118419573: RING-box protein 1 [K03868; EC 2.3.2.32]
  118403913: cullin-1 [K03347]
  118411438: S-phase kinase-associated protein 1 isoform X1 [K03094]
  118408504: F-box only protein 44-like [K10100]

Compounds on the reference map, across all species:
Calcium cation; (Glc)3 (GlcNAc)2 (Man)9 (Asn)1; (Glc)1 (GlcNAc)2 (Man)9 (Asn)1; (GlcNAc)2 (Man)9 (Asn)1; (GlcNAc)2 (Man)5 (Asn)1; (GlcNAc)2 (Man)8 (Asn)1

The pathway described above: Protein processing in endoplasmic reticulum - Branchiostoma floridae (Florida lancelet)
KEGG pathway bfo04141
Class: Genetic Information Processing > Folding, sorting and degradation

The endoplasmic reticulum (ER) is a subcellular organelle where proteins are folded with the help of lumenal chaperones. Newly synthesized peptides enter the ER via the sec61 pore and are glycosylated. Correctly folded proteins are packaged into transport vesicles that shuttle them to the Golgi complex. Misfolded proteins are retained within the ER lumen in complex with molecular chaperones. Proteins that are terminally misfolded bind to BiP and are directed toward degradation through the proteasome in a process called ER-associated degradation (ERAD). Accumulation of misfolded proteins in the ER causes ER stress and activates a signaling pathway called the unfolded protein response (UPR). In certain severe situations, however, the protective mechanisms activated by the UPR are not sufficient to restore normal ER function and cells die by apoptosis.

Related pathways:
  N-Glycan biosynthesis; Proteasome; Protein export
